Propanoyl-CoA degradation in Toxostoma redivivum

Class: Metabolic intermediate metabolism. Proteins placed by automatic annotation (unreviewed entries).

Sub-pathway: succinyl-CoA from propanoyl-CoA
Step 1 of 3: propionyl-CoA carboxylase (EC 6.4.1.3). Genes: Pcca (TOXRED_R14654, A0A7K5ISJ1)
  propanoyl-CoA + hydrogencarbonate + ATP = (S)-methylmalonyl-CoA + ADP + phosphate + H(+) [RHEA:23720]
  butanoyl-CoA + hydrogencarbonate + ATP = (2S)-ethylmalonyl-CoA + ADP + phosphate + H(+) [RHEA:59520]
